Organism: Cryoendolithus antarcticus. Proteins placed by automatic annotation (unreviewed entries).

Sub-pathway: D-ribose 5-phosphate from beta-D-ribopyranose
Step 2 of 2: ribokinase (EC 2.7.1.15). Genes: B0A48_01001 (A0A1V8TRY7), B0A48_00460 (A0A1V8TUP3)
  D-ribose + ATP = D-ribose 5-phosphate + ADP + H(+) [RHEA:13697]

Pathway: D-ribose degradation (carbohydrate metabolism) in Cryoendolithus antarcticus.
